phospholipid remodeling (phosphatidylcholine, yeast) in Ectocarpus crouaniorum
Subsystem of 16bestgem Ectocarpus crouaniorum 2c MALE, a genome-scale metabolic model of Ectocarpus crouaniorum. It holds 3 reactions and 30 genes.

reaction | equation | compartment | EC | gene rule | PMID
RXN-1641 | a phosphatidylcholine + a 1,2-diacyl-sn-glycerol → a triacyl-sn-glycerol + a 2-lysophosphatidylcholine | cytosol | - | (E_crouaniorum_2c_M_contig37_11165_1) or (E_crouaniorum_2c_M_contig18_4402_1) or (E_crouaniorum_2c_M_contig18_4400_1 and E_crouaniorum_2c_M_contig18_4399_1) or (E_crouaniorum_2c_M_contig18_4400_1 and E_crouaniorum_2c_M_contig18_4399_1 and E_crouaniorum_2c_M_contig18_4402_1 and E_crouaniorum_2c_M_contig25_7533_1) or (E_crouaniorum_2c_M_contig1_736_1) | -
phospholipase A2 | 1,2-dipalmitoyl-sn-glycero-3-phosphocholine + H2O → 1-palmitoyl-sn-glycero-3-phosphocholine + palmitate + H+ | cytosol | - | (E_crouaniorum_2c_M_contig1_272_1) or (E_crouaniorum_2c_M_contig1_202_1) or (E_crouaniorum_2c_M_contig5_14130_1) or (E_crouaniorum_2c_M_contig19_4592_1) or (E_crouaniorum_2c_M_contig4_12031_1) or (E_crouaniorum_2c_M_contig46_13221_1) or (E_crouaniorum_2c_M_contig12_2154_1) or (E_crouaniorum_2c_M_contig2_5196_1) or (E_crouaniorum_2c_M_contig46_13221_1 and E_crouaniorum_2c_M_contig16_3531_1) or (E_crouaniorum_2c_M_contig14_2834_1 and E_crouaniorum_2c_M_contig14_2833_1) or (E_crouaniorum_2c_M_contig16_3531_1) or (E_crouaniorum_2c_M_contig51_14629_1) or (E_crouaniorum_2c_M_contig2_5446_1) | -
RXN-15066 | 1-palmitoyl-sn-glycero-3-phosphocholine + palmitoyl-CoA ⇌ 1,2-dipalmitoyl-sn-glycero-3-phosphocholine + coenzyme A | cytosol | - | (E_crouaniorum_2c_M_contig21_6111_1) or (E_crouaniorum_2c_M_contig22_6502_1) or (E_crouaniorum_2c_M_contig10_1347_1) or (E_crouaniorum_2c_M_contig7_16234_1) or (E_crouaniorum_2c_M_contig27_8159_1 and E_crouaniorum_2c_M_contig2_5537_1 and E_crouaniorum_2c_M_contig2_5536_1) or (E_crouaniorum_2c_M_contig54_14808_1) or (E_crouaniorum_2c_M_contig54_14809_1) or (E_crouaniorum_2c_M_contig34_10477_1) or (E_crouaniorum_2c_M_contig2_5497_1) | -

Genes: E_crouaniorum_2c_M_contig1_272_1, E_crouaniorum_2c_M_contig1_202_1, E_crouaniorum_2c_M_contig5_14130_1, E_crouaniorum_2c_M_contig19_4592_1, E_crouaniorum_2c_M_contig4_12031_1, E_crouaniorum_2c_M_contig46_13221_1, E_crouaniorum_2c_M_contig12_2154_1, E_crouaniorum_2c_M_contig2_5196_1, E_crouaniorum_2c_M_contig16_3531_1, E_crouaniorum_2c_M_contig14_2834_1, E_crouaniorum_2c_M_contig14_2833_1, E_crouaniorum_2c_M_contig51_14629_1, E_crouaniorum_2c_M_contig2_5446_1, E_crouaniorum_2c_M_contig21_6111_1, E_crouaniorum_2c_M_contig22_6502_1, E_crouaniorum_2c_M_contig10_1347_1, E_crouaniorum_2c_M_contig7_16234_1, E_crouaniorum_2c_M_contig27_8159_1, E_crouaniorum_2c_M_contig2_5537_1, E_crouaniorum_2c_M_contig2_5536_1, E_crouaniorum_2c_M_contig54_14808_1, E_crouaniorum_2c_M_contig54_14809_1, E_crouaniorum_2c_M_contig34_10477_1, E_crouaniorum_2c_M_contig2_5497_1, E_crouaniorum_2c_M_contig37_11165_1, E_crouaniorum_2c_M_contig18_4402_1, E_crouaniorum_2c_M_contig18_4400_1, E_crouaniorum_2c_M_contig18_4399_1, E_crouaniorum_2c_M_contig25_7533_1, E_crouaniorum_2c_M_contig1_736_1